Organism: Chimaeribacter arupi. Proteins placed by automatic annotation (unreviewed entries).

Sub-pathway: 7,8-diaminononanoate from 8-amino-7-oxononanoate (SAM route)
Step 1 of 1: adenosylmethionine--8-amino-7-oxononanoate transaminase (EC 2.6.1.62). Genes: bioA (CYR34_12410, A0A2N5EMD1)
  (8S)-8-amino-7-oxononanoate + S-adenosyl-L-methionine = S-adenosyl-4-methylsulfanyl-2-oxobutanoate + (7R,8S)-7,8-diammoniononanoate [RHEA:16861]

Sub-pathway: biotin from 7,8-diaminononanoate
Step 1 of 2: dethiobiotin synthase (EC 6.3.3.3). Genes: bioD (CYR34_12390, A0A2N5EMB0), bioD (CYR34_00160, A0A2N5ESI4)
  (7R,8S)-7,8-diammoniononanoate + CO2 + ATP = (4R,5S)-dethiobiotin + ADP + phosphate + 3 H(+) [RHEA:15805]
Step 2 of 2: biotin synthase (EC 2.8.1.6). Genes: bioB (CYR34_12405, A0A2N5EMB2)
  (4R,5S)-dethiobiotin + (sulfur carrier)-SH + 2 reduced [2Fe-2S]-[ferredoxin] + 2 S-adenosyl-L-methionine = (sulfur carrier)-H + biotin + 2 5'-deoxyadenosine + 2 L-methionine + 2 oxidized [2Fe-2S]-[ferredoxin] [RHEA:22060]

Not placed at a step:
Member: enoyl-[acyl-carrier-protein] reductase (NADH) (EC 1.3.1.9). Genes: CYR34_00805 (A0A2N5ESU2)
  a 2,3-saturated acyl-[ACP] + NAD(+) = a (2E)-enoyl-[ACP] + NADH + H(+) [RHEA:10240]
Member: malonyl-[acyl-carrier protein] O-methyltransferase (EC 2.1.1.197). Genes: bioC (CYR34_12395, A0A2N5EMB3)
  malonyl-[ACP] + S-adenosyl-L-methionine = malonyl-[ACP] methyl ester + S-adenosyl-L-homocysteine [RHEA:17105]
Member: 8-amino-7-oxononanoate synthase (EC 2.3.1.47). Genes: bioF (CYR34_12400, A0A2N5EME1)
  6-carboxyhexanoyl-[ACP] + L-alanine + H(+) = (8S)-8-amino-7-oxononanoate + holo-[ACP] + CO2 [RHEA:42288]
Member: pimeloyl-[acyl-carrier protein] methyl ester esterase (EC 3.1.1.85). Genes: bioH (CYR34_08045, A0A2N5EPC7)
  6-carboxyhexanoyl-[ACP] methyl ester + H2O = 6-carboxyhexanoyl-[ACP] + methanol + H(+) [RHEA:42700]

Pathway: biotin biosynthesis (cofactor biosynthesis) in Chimaeribacter arupi.
